Organism: Oryza sativa Japonica Group
Source: MapMan bin assignment (MapMan store resource 541)

Genes assigned to this bin (2):
- LOC4349576 (RNA-directed DNA methylation 4)
- LOC4351292 (RNA-directed DNA methylation 4)

MapMan bin: Chromatin organisation > DNA methylation > RNA-directed DNA methylation (RdDM) pathway > RNA polymerase-IV/V auxiliary factor (RDM4)
Identifier: 12.5.1.5
Parent bin: Chromatin organisation > DNA methylation > RNA-directed DNA methylation (RdDM) pathway
